# Novobiocin biosynthesis - Sphingopyxis alaskensis
KEGG pathway sal00401
Organism: Sphingopyxis alaskensis (Prokaryotes > Bacteria > Alphaproteobacteria > Sphingopyxis)
The steps and any description are KEGG's general ones. This genome's genes are matched to them by orthology.
Class: Metabolism > Biosynthesis of other secondary metabolites

## Reactions
- L-Tyrosine <=> 3-(4-Hydroxyphenyl)pyruvate. L-Tyrosine + 2-Oxoglutarate <=> 3-(4-Hydroxyphenyl)pyruvate + L-Glutamate (R00734, EC 2.6.1.1, 2.6.1.9). Catalysed by aspartate aminotransferase: Sala_0172; histidinol-phosphate aminotransferase: Sala_2887.
- Prephenate => 3-(4-Hydroxyphenyl)pyruvate. Prephenate + NAD+ <=> 3-(4-Hydroxyphenyl)pyruvate + CO2 + NADH + H+ (R01728, EC 1.3.1.12). Catalysed by cyclohexadieny/prephenate dehydrogenase: Sala_2888.
